One subsystem of EMBL GEMs Actinoalloteichus cyanogriseus NRRL B 2194, a genome-scale metabolic model of Actinoalloteichus cyanogriseus NRRL B 2194: 4 reactions and 7 genes.
The model file names no subsystems; reactions are grouped by the subsystem or pathway that their identifiers have in BiGG, VMH, KEGG or MetaCyc, so a group may be only a fragment of its pathway.

reaction | equation | compartment | EC | gene rule | PMID
Fatty acid  CoA ligase  hexadecanoate | ATP + CoA + Hexadecanoate (n-C16:0) => AMP + Palmitoyl-CoA (n-C16:0CoA) + Diphosphate | cytosol | 6.2.1.3 | WP_026417472.1 or WP_026418234.1 or WP_026418420.1 or WP_026420556.1 or WP_030106860.1 or WP_035274524.1 | -
Fatty acid  CoA ligase  hexadecenoate | ATP + CoA + Hexadecenoate (n-C16:1) => AMP + Hexadecenoyl-CoA (n-C16:1CoA) + Diphosphate | cytosol | - | WP_026418420.1 or WP_026420556.1 or WP_030106860.1 | -
Fatty acid  CoA ligase  octadecenoate | ATP + CoA + Octadecenoate (n-C18:1) => AMP + Octadecenoyl-CoA (n-C18:1CoA) + Diphosphate | cytosol | - | WP_016700748.1 or WP_026418420.1 or WP_026420556.1 or WP_030106860.1 | -
Fatty-acid--CoA ligase (octanoate) | ATP + CoA + Octanoate (n-C8:0) => AMP + Octanoyl-CoA (n-C8:0CoA) + Diphosphate | cytosol | 6.2.1.3 | WP_035274524.1 | -

Subsystem: Fatty acid activation